# Protein biosynthesis > ribosome biogenesis > large ribosomal subunit (LSU) > LSU processome > pre-60S ribosomal subunit nuclear export > export factor (ARX1)

Organism: Secale cereale
Source: MapMan bin assignment (PLAZA 5.0)

Genes assigned to this bin (1):
- GWHGASIY003067

Identifier: 17.1.2.2.2.2
Parent bin: Protein biosynthesis > ribosome biogenesis > large ribosomal subunit (LSU) > LSU processome > pre-60S ribosomal subunit nuclear export
